DNA replication - Mesomycoplasma flocculare
KEGG pathway mfq03030
Organism: Mesomycoplasma flocculare (Prokaryotes > Bacteria > Mycoplasmatota > Mesomycoplasma)
Derived from the reference map by orthology, which does not show that the pathway is active here.
Class: Genetic Information Processing > Replication and repair

## Genes
ligA (MYF_01905): DNA ligase (NAD+) [K01972; EC 6.5.1.2]
dnaB (MYF_03090): replicative DNA helicase [K02314; EC 5.6.2.3]
dnaG (MYF_00270): DNA primase [K02316; EC 2.7.7.101]
dnaE (MYF_02805): DNA polymerase III subunit alpha [K02337; EC 2.7.7.7]
dnaN (MYF_00010): DNA polymerase III subunit beta [K02338; EC 2.7.7.7]
holA (MYF_01430): DNA polymerase III subunit delta [K02340; EC 2.7.7.7]
holB (MYF_01875): DNA polymerase III subunit delta' [K02341; EC 2.7.7.7]
dnaX (MYF_01855): DNA polymerase III subunit gamma/tau [K02343; EC 2.7.7.7]
ssb (MYF_01315): single-strand DNA-binding protein [K03111]
rnhC (MYF_02865): ribonuclease HII [K03470; EC 3.1.26.4]
polC (MYF_00760): DNA polymerase III subunit alpha, Gram-positive type [K03763; EC 2.7.7.7]
